misc > alcohol dehydrogenases > cinnamyl alcohol dehydrogenase
Chlamydomonas reinhardtii, MapMan bin assignment (MapMan 3, JGI v5.5)

Identifier: 26.11.1
Parent bin: misc > alcohol dehydrogenases

Genes assigned to this bin (1):
- CHLRE_12g497652v5 (uncharacterized protein)
